Organism: Allium sativum
Source: MapMan bin assignment (PLAZA 5.0)

HRD1 E3 ligase complex (17):
Asa0G00925, Asa0G05099, Asa2G01450, Asa2G05522, Asa3G03691, Asa4G00392, Asa5G04881, Asa5G04987, Asa6G00709, Asa6G03342, Asa6G04205, Asa6G04331, Asa6G04931, Asa6G06801, Asa7G03511, Asa7G04042, Asa8G01506

Substrate extraction (9):
Asa7G01843, Asa4G05103, Asa4G05775, Asa8G02393, Asa4G03046, Asa4G00893, Asa8G04366, Asa7G04249, Asa8G00205

Substrate processing (4):
Asa4G04802 Asa2G00958 Asa6G00583 Asa2G01781

Delivery to (16):
Asa0G01306 Asa0G01307 Asa0G03129 Asa0G04555 Asa1G01793 Asa2G01626 Asa3G00092 Asa3G00093 Asa4G00508 Asa4G00511 Asa4G04280 Asa5G04932 Asa6G05649 Asa7G03127 Asa8G00214 Asa8G00215

MapMan bin: Protein homeostasis > ubiquitin-proteasome system > membrane-associated protein degradation > ER-associated protein degradation (ERAD)
Identifier: 19.2.4.2
Parent bin: Protein homeostasis > ubiquitin-proteasome system > membrane-associated protein degradation
Child terms with annotated genes: Protein homeostasis > ubiquitin-proteasome system > membrane-associated protein degradation > ER-associated protein degradation (ERAD) > HRD1 E3 ubiquitin ligase complex (17); Protein homeostasis > ubiquitin-proteasome system > membrane-associated protein degradation > ER-associated protein degradation (ERAD) > substrate extraction (9); Protein homeostasis > ubiquitin-proteasome system > membrane-associated protein degradation > ER-associated protein degradation (ERAD) > substrate processing (4); Protein homeostasis > ubiquitin-proteasome system > membrane-associated protein degradation > ER-associated protein degradation (ERAD) > delivery to proteasome (16)
